One subsystem of 293424.5 (emmamglass/bacterialvaginosis_interactions), a genome-scale metabolic model of uncultured Gardnerella sp.: 73 reactions.
The model file names no subsystems; reactions are grouped by the subsystem or pathway that their identifiers have in BiGG, VMH, KEGG or MetaCyc, so a group may be only a fragment of its pathway.

reaction | equation | compartment | EC | gene rule | PMID
malate/oxaloacetate shuttle | Oxaloacetate [extracellular] + L-Malate [extracellular] <-> Oxaloacetate [cytosol] + L-Malate [cytosol] | several | - | - | -
Dicarboxylate/tricarboxylate carrier (mal:icit) | Isocitrate [extracellular] + L-Malate [extracellular] <-> Isocitrate [cytosol] + L-Malate [cytosol] | several | - | - | -
- | Malonyl-CoA [extracellular] <-> Malonyl-CoA [cytosol] | several | - | - | -
GlcNAc-anhMurNAc tripeptide transport in via proton symport (periplasm) | N-Acetyl-D-glucosamine(anhydrous)N-Acetylmuramyl-tripeptide [extracellular] + H+ [extracellular] <-> N-Acetyl-D-glucosamine(anhydrous)N-Acetylmuramyl-tripeptide [cytosol] + H+ [cytosol] | several | - | - | -
- | Canavanine [extracellular] <-> Canavanine [cytosol] | several | - | - | -
Sulfite Reductase (methylmenaquinone) | Sulfite [extracellular] + 3 methymenaquinol 7 [extracellular] <-> 3 methylmenaquinone 7 [cytosol] + 3 H2O [cytosol] + H2S [cytosol] | several | - | - | -
Co(III) Reductase: S. oneidensis | methymenaquinol 7 [extracellular] + 2 Co3+ [extracellular] <-> 2 H+ [cytosol] + 2 Co2+ [cytosol] + methylmenaquinone 7 [cytosol] | several | - | - | -
cobalt (Co+2) transport out via proton antiport (periplasm) | H+ [extracellular] + Co2+ [extracellular] <-> H+ [cytosol] + Co2+ [cytosol] | several | - | - | -
Tetrathionate Reductase | Tetrathionate [extracellular] + methymenaquinol 7 [extracellular] <-> 2 H2S2O3 [cytosol] + methylmenaquinone 7 [cytosol] | several | - | - | -
Fe (III) Reductase (methylmenaquinone 7: 2H per 2 e-) | 2 fe3 [extracellular] + methymenaquinol 7 [extracellular] <-> 2 H+ [cytosol] + 2 Fe2+ [cytosol] + methylmenaquinone 7 [cytosol] | several | - | - | -
TRANS-RXN0-479.cp | Selenite [extracellular] + H2O [extracellular] + ATP [cytosol] <-> ADP [cytosol] + Phosphate [cytosol] + H+ [cytosol] + Selenite [cytosol] | several | - | - | -
- | Quercetin [extracellular] <-> Quercetin [cytosol] | several | - | - | -
TRANS-RXN0-480.cp | Selenocysteine [extracellular] <-> Selenocysteine [cytosol] | several | - | - | -
Intracellular_FADH2_transport | FADH2 [extracellular] <-> FADH2 [cytosol] | several | - | - | -
Transport of dethiobiotin, mitochondrial | Dethiobiotin [extracellular] <-> Dethiobiotin [cytosol] | several | - | - | -
glycerophoglycerol transport via diffusion (extracellular to periplasm) | Glycerophosphoglycerol [extracellular] <-> Glycerophosphoglycerol [cytosol] | several | - | - | -
5,10-Methylenetetrahydrofolate transport, diffusion, mitochondrial | 5-10-Methylenetetrahydrofolate [extracellular] <-> 5-10-Methylenetetrahydrofolate [cytosol] | several | - | - | -
sphinganine 1-phosphate endoplasmic reticular transport | Sphinganine 1-phosphate [extracellular] <-> Sphinganine 1-phosphate [cytosol] | several | - | - | -
3Mop Reversible Trasport | 3MOP [extracellular] <-> 3MOP [cytosol] | several | - | - | -
all-trans-Octaprenyl diphosphate | Farnesylfarnesylgeraniol [extracellular] <-> Farnesylfarnesylgeraniol [cytosol] | several | - | - | -
Dipeptide transport (ala-gln) | L-ala-L-gln [extracellular] <-> L-ala-L-gln [cytosol] | several | - | - | -
Chloride/Proton Antiport | 2 Cl- [extracellular] + H+ [extracellular] <-> 2 Cl- [cytosol] + H+ [cytosol] | several | - | - | -
TRANS-RXNAVI-26378 | UMP [extracellular] <-> UMP [cytosol] | several | - | - | -
- | quercetin 3 3',4',7-tetrasulfate [extracellular] <-> quercetin 3 3',4',7-tetrasulfate [cytosol] | several | - | - | -
Dipeptide transport (ala-leu) | L-ala-L-leu [extracellular] <-> L-ala-L-leu [cytosol] | several | - | - | -
Dipeptide transport (met-ala) | L-met-L-ala [extracellular] <-> L-met-L-ala [cytosol] | several | - | - | -
magnesium transport in/out via permease (no H+) | Mg [extracellular] <-> Mg [cytosol] | several | 1.A.35.-.- | - | -
sulfate transport exchange via proton symport | H+ [extracellular] + Sulfite [extracellular] <-> H+ [cytosol] + Sulfite [cytosol] | several | - | - | -
fatty acid peroxisomal transport | tetracosanoate [extracellular] <-> tetracosanoate [cytosol] | several | - | - | -
3-Oxalomalate transport via proton symport | 3-Oxalomalate [extracellular] + 3 H+ [extracellular] <-> 3 H+ [cytosol] + 3-Oxalomalate [cytosol] | several | - | - | -
- | Lotaustralin [extracellular] <-> Lotaustralin [cytosol] | several | - | - | -
Dipeptide transport (ala-his) | L-ala-L-his [extracellular] <-> L-ala-L-his [cytosol] | several | - | - | -
L-Prolinylglycine transport via diffusion (extracellular to periplasm) | L-Prolinylglycine [extracellular] <-> L-Prolinylglycine [cytosol] | several | - | - | -
Fructoselysine transport via proton symport (periplasm) | fructoselysine [extracellular] + H+ [extracellular] <-> fructoselysine [cytosol] + H+ [cytosol] | several | - | - | -
Quinolinate reversible mitochondrial transport | Quinolinate [extracellular] <-> Quinolinate [cytosol] | several | - | - | -
farnesyl diphosphate transport (mitochondrial) | Farnesyldiphosphate [extracellular] <-> Farnesyldiphosphate [cytosol] | several | - | - | -
calcium / sodium antiporter (1:1) | Ca2+ [extracellular] + Na+ [extracellular] <-> Ca2+ [cytosol] + Na+ [cytosol] | several | - | - | -
D-alanyl-D-alanine (DalaDala) transport via diffusion (extracellular to periplasm) | Ala-Ala [extracellular] <-> Ala-Ala [cytosol] | several | - | - | -
TRANS-RXN-213.ce | Formate [extracellular] + Oxalate [extracellular] <-> Formate [cytosol] + Oxalate [cytosol] | several | - | - | -
LalaDgluMdapDala (pentapeptide) transport via diffusion (extracellular to periplasm) | L-alanine-D-glutamate-meso-2,6-diaminoheptanedioate-D-alanine [extracellular] <-> L-alanine-D-glutamate-meso-2,6-diaminoheptanedioate-D-alanine [cytosol] | several | - | - | -
Trans-Rxnbwi-115353.Ce | Sulfate [extracellular] <-> Sulfate [cytosol] | several | - | - | -
sulfate transport via sodium symport | Sulfate [extracellular] + 2 Na+ [extracellular] <-> Sulfate [cytosol] + 2 Na+ [cytosol] | several | - | - | -
3-methyl-2-oxobutanoate transport, diffusion, mitochondrial | 3-Methyl-2-oxobutanoate [extracellular] <-> 3-Methyl-2-oxobutanoate [cytosol] | several | - | - | -
Acyl-[acyl-carrier-protein] transporter | hexadecanoyl-acp [extracellular] <-> hexadecanoyl-acp [cytosol] | several | - | - | -
dAMP transport via diffusion (extracellular to periplasm) | dAMP [extracellular] <-> dAMP [cytosol] | several | - | - | -
- | 6-Phospho-D-gluconate [extracellular] <-> 6-Phospho-D-gluconate [cytosol] | several | - | - | -
Dipeptide transport (ala-thr) | L-ala-L-thr [extracellular] <-> L-ala-L-thr [cytosol] | several | - | - | -
Mitochondrial thiamine pyrophosphate carrier 1 | TPP [extracellular] <-> TPP [cytosol] | several | - | - | -
manganese transport in via permease (no H+) | Mn2+ [extracellular] <-> Mn2+ [cytosol] | several | - | - | -
KDO(2)-lipid IV A transport via vector (periplasm to extracellular) | kdo2-lipid iva [extracellular] <-> kdo2-lipid iva [cytosol] | several | - | - | -
Acyl-[acyl-carrier-protein] transporter, mitochondrial | Acetyl-ACP [extracellular] <-> Acetyl-ACP [cytosol] | several | - | - | -
UDP-N-acetyl-D-glucosamine transport via diffusion (extracellular to periplasm) | UDP-N-acetylglucosamine [extracellular] <-> UDP-N-acetylglucosamine [cytosol] | several | - | - | -
fatty acid peroxisomal transport via ABC system | Tetradecenoyl-CoA [extracellular] + H2O [extracellular] + ATP [cytosol] <-> ADP [cytosol] + Phosphate [cytosol] + H+ [cytosol] + Tetradecenoyl-CoA [cytosol] | several | - | - | -
L-Isoleucine Transport In Via Sodium Symport | L-Isoleucine [extracellular] + Na+ [extracellular] <-> L-Isoleucine [cytosol] + Na+ [cytosol] | several | - | - | -
Cotransport of L-serine and H+ | 2 L-Serine [extracellular] + 2 H+ [extracellular] <-> 2 L-Serine [cytosol] + 2 H+ [cytosol] | several | - | - | -
Cotransport of L-alanine and H+ | 2 L-Alanine [extracellular] + 2 H+ [extracellular] <-> 2 L-Alanine [cytosol] + 2 H+ [cytosol] | several | - | - | -
Trans-Rxnbwi-115637.Ce.Maizeexp.Tyr_Tyr | L-Tyrosine [extracellular] + H+ [extracellular] <-> H+ [cytosol] + L-Tyrosine [cytosol] | several | 2.A.3.1.- | - | -
D-Glucose Transport Via Pep:Pyr Pts | D-Glucose [extracellular] + Phosphoenolpyruvate [cytosol] -> Pyruvate [cytosol] + D-glucose-6-phosphate [cytosol] | several | - | - | -
Cotransport of L-cysteine and H+ | 2 H+ [extracellular] + 2 L-Cysteine [extracellular] <-> 2 H+ [cytosol] + 2 L-Cysteine [cytosol] | several | - | - | -
L-Lysine Transport Out Via Proton Antiport Reversible | L-Lysine [extracellular] + H+ [extracellular] <-> L-Lysine [cytosol] + H+ [cytosol] | several | - | - | -
sodium independent glutamine/arginine exchange | L-Arginine [extracellular] + L-Glutamine [extracellular] <-> L-Arginine [cytosol] + L-Glutamine [cytosol] | several | - | - | -
- | L-Glutamate [extracellular] + L-Proline [extracellular] <-> L-Glutamate [cytosol] + L-Proline [cytosol] | several | - | - | -
aspartate-glutamate peroxisomal shuttle | L-Glutamate [extracellular] + L-Aspartate [extracellular] <-> L-Glutamate [cytosol] + L-Aspartate [cytosol] | several | - | - | -
Trans-Rxnbwi-115637.Ce.Maizeexp.Asn_Asn | H+ [extracellular] + L-Asparagine [extracellular] <-> H+ [cytosol] + L-Asparagine [cytosol] | several | - | - | -
Cotransport of L-methionine and H+ | 2 L-Methionine [extracellular] + 2 H+ [extracellular] <-> 2 L-Methionine [cytosol] + 2 H+ [cytosol] | several | - | - | -
L-Valine Transport In Via Sodium Symport | L-Valine [extracellular] + Na+ [extracellular] <-> L-Valine [cytosol] + Na+ [cytosol] | several | - | - | -
Cotransport of L-phenylalanine and H+ | 2 L-Phenylalanine [extracellular] + 2 H+ [extracellular] <-> 2 L-Phenylalanine [cytosol] + 2 H+ [cytosol] | several | - | - | -
Cotransport of L-histidine and H+ | 2 H+ [extracellular] + 2 L-Histidine [extracellular] <-> 2 H+ [cytosol] + 2 L-Histidine [cytosol] | several | - | - | -
L-threonine  via sodium symport (periplasm) | L-Threonine [extracellular] + Na+ [extracellular] <-> L-Threonine [cytosol] + Na+ [cytosol] | several | - | - | -
tryptophan uptake | L-Tryptophan [extracellular] <-> L-Tryptophan [cytosol] | several | - | - | -
Cotransport of L-glycine and H+ | 2 Glycine [extracellular] + 2 H+ [extracellular] <-> 2 Glycine [cytosol] + 2 H+ [cytosol] | several | - | - | -
Nitrogen exchange, diffusion | N2 [extracellular] <-> N2 [cytosol] | several | - | - | -
Cotransport of L-leucine and H+ | 2 H+ [extracellular] + 2 L-Leucine [extracellular] <-> 2 H+ [cytosol] + 2 L-Leucine [cytosol] | several | - | - | -

Subsystem: Transport